L-proline biosynthesis in Methyloceanibacter marginalis

Class: Amino-acid biosynthesis. Proteins placed by automatic annotation (unreviewed entries).

Sub-pathway: L-proline from L-glutamate 5-semialdehyde
Step 1 of 1: pyrroline-5-carboxylate reductase (EC 1.5.1.2). Genes: proC (AUC71_14875, A0A1E3WBR0)
  L-proline + NADP(+) = (S)-1-pyrroline-5-carboxylate + NADPH + 2 H(+) [RHEA:14109]
  L-proline + NAD(+) = (S)-1-pyrroline-5-carboxylate + NADH + 2 H(+) [RHEA:14105]
